Glycerophospholipid metabolism in Acidilutibacter cellobiosedens

Class: Membrane lipid metabolism. Proteins placed by automatic annotation (unreviewed entries).

Member: glycerol-3-phosphate dehydrogenase [NAD(P)(+)] (EC 1.1.1.94); glycerol-3-phosphate dehydrogenase (NAD(+)) (EC 1.1.1.8). Genes: gpsA (EQM13_07990, A0A410QCE0)
  sn-glycerol 3-phosphate + NAD(+) = dihydroxyacetone phosphate + NADH + H(+) [RHEA:11092]
  sn-glycerol 3-phosphate + NADP(+) = dihydroxyacetone phosphate + NADPH + H(+) [RHEA:11096]
